L-homocysteine biosynthesis in Luteimonas aestuarii

Class: Amino-acid biosynthesis. Proteins placed by automatic annotation (unreviewed entries).

Sub-pathway: L-homocysteine from S-adenosyl-L-homocysteine
Step 1 of 1: adenosylhomocysteinase (EC 3.13.2.1). Genes: ahcY (E2F46_03975, A0A4R5U171)
  S-adenosyl-L-homocysteine + H2O = L-homocysteine + adenosine [RHEA:21708]
